Pathway: Thyroid hormone signaling pathway - Pongo pygmaeus (Bornean orangutan)
KEGG pathway ppyg04919
Organism: Pongo pygmaeus (Bornean orangutan) (Eukaryotes > Animals > Mammals > Primates)
Projected from a reference pathway through KEGG orthologs, so not all of it need apply to this organism.
Class: Organismal Systems > Endocrine system

Interactions and regulation (reference wiring, genes placed by orthology)
Key: -> activation, -| inhibition, => induced expression, =| repressed expression, --- binding, -+- dissociation, ..> indirect effect, -/- lost interaction, ... state change.
Triiodothyronine -> the complex of ITGB3 + ITGAV
the complex of ITGB3 + ITGAV -> PLCB3 group (PLCB3, PLCB2, PLCB4, PLCB1, PLCD3, PLCD4, PLCD1, PLCE1, PLCG1, PLCG2, PLCZ1); HRAS/KRAS/NRAS (indirect effect)
HRAS/KRAS/NRAS -> RAF1
RAF1 -> MAP2K1/MAP2K2 (phosphorylation)
MAP2K1/MAP2K2 -> MAPK3/MAPK1 (phosphorylation)
MAPK3/MAPK1 -> STAT1; TP53; ESR1; THRB (phosphorylation)
MAPK3/MAPK1 -> ATP1A2 group (ATP1A2, ATP1A4, ATP1A1, ATP1A3, ATP1B2, ATP1B4, ATP1B3, ATP1B1)
PLCB3 group -> D-myo-Inositol 1,4,5-trisphosphate; Diacylglycerol
Diacylglycerol -> PRKCA/PRKCB/PRKCG
PRKCA/PRKCB/PRKCG -> MAPK3/MAPK1 (indirect effect)
PRKCA/PRKCB/PRKCG -> SLC9A1 (phosphorylation)
3',5'-Cyclic AMP -> PRKACA/PRKACB/PRKACG
PRKACA/PRKACB/PRKACG -> MAP2K1/MAP2K2
the complex of NCOR1 + SIN3A + HDAC1/HDAC2/HDAC3 --- the complex of THRA/THRB + RXRA/RXRB/RXRG
Triiodothyronine --- THRA/THRB
Thyroxine -> the complex of ITGB3 + ITGAV
Calcium cation -> PRKCA/PRKCB/PRKCG
the complex of KAT2A/KAT2B + NCOA1/NCOA2/NCOA3 + CREBBP/EP300 --- the complex of THRA/THRB + RXRA/RXRB/RXRG
the complex of MED12 group (MED12, MED12L, MED13L, MED13, MED14, MED16, MED17, MED24, MED27, MED30, 129036348 [MED27]) + MED1 + MED12 group --- the complex of THRA/THRB + RXRA/RXRB/RXRG
Triiodothyronine -> the complex of ITGB3 + ITGAV
the complex of ITGB3 + ITGAV -> SRC
SRC -> PIK3CD group (PIK3CD, PIK3CB, PIK3CA, PIK3R2, PIK3R1, PIK3R3) (phosphorylation)
PIK3CD group -> ATP1A2 group (indirect effect)
PIK3CD group -> Phosphatidylinositol-3,4,5-trisphosphate
PIK3CD group -> THRA
PIK3CD group => RCAN2; HIF1A (indirect effect)
Phosphatidylinositol-3,4,5-trisphosphate -> AKT1/AKT2/AKT3
AKT1/AKT2/AKT3 -> MDM2; TBC1D4; PFKFB2 (phosphorylation)
AKT1/AKT2/AKT3 -| GSK3B; TSC2; BAD; FOXO1/129036284 [FOXO1]; CASP9 (phosphorylation)
TSC2 -| RHEB
RHEB -> MTOR
GSK3B -| CTNNB1 (phosphorylation)
MDM2 -| TP53
HIF1A => SLC2A1; PFKP/PFKM/PFKL
THRB => CCND1; GATA4; RCAN1; HIF1A; MYC; MYH6/129012826 [MYH6_7]; ATP2A2/ATP2A1/ATP2A3; PLN; WNT4; CTNNB1
Triiodothyronine --- THRB; THRA
THRB -> PIK3CD group
PDPK1/129015998 [PDPK1] -> AKT1/AKT2/AKT3
THRA => MYH6/129012826 [MYH6_7]; ATP2A2/ATP2A1/ATP2A3; PLN; WNT4; CTNNB1; NOTCH1 group (NOTCH1, NOTCH2, NOTCH3, NOTCH4); BMP4
Thyroxine --- THRA
THRA -> ACTG1/ACTB/129006835 [ACTB_G1]

Genes
WNT4 (129016345): wingless-type MMTV integration site family, member 4 [K00408]
PFKP (129006799): (RefSeq) ATP-dependent 6-phosphofructokinase, platelet type isoform X2 [K00850; EC 2.7.1.11]
PFKM (129009697): (RefSeq) ATP-dependent 6-phosphofructokinase, muscle type isoform X1 [K00850; EC 2.7.1.11]
PFKL (129022282): (RefSeq) ATP-dependent 6-phosphofructokinase, liver type isoform X1 [K00850; EC 2.7.1.11]
PIK3CD (129008277): (RefSeq) phosphatidylinositol 4,5-bisphosphate 3-kinase catalytic subunit delta isoform isoform X1 [K00922; EC 2.7.1.153]
PIK3CB (129033450): (RefSeq) phosphatidylinositol 4,5-bisphosphate 3-kinase catalytic subunit beta isoform isoform X1 [K00922; EC 2.7.1.153]
PIK3CA (129034089): (RefSeq) phosphatidylinositol 4,5-bisphosphate 3-kinase catalytic subunit alpha isoform [K00922; EC 2.7.1.153]
PLCG1 (129021640): (RefSeq) 1-phosphatidylinositol 4,5-bisphosphate phosphodiesterase gamma-1 isoform X1 [K01116; EC 3.1.4.11]
ATP1A2 (129007354): (RefSeq) sodium/potassium-transporting ATPase subunit alpha-2 [K01539; EC 7.2.2.13]
ATP1A4 (129012984): (RefSeq) sodium/potassium-transporting ATPase subunit alpha-4 [K01539; EC 7.2.2.13]
ATP1A1 (129017546): (RefSeq) sodium/potassium-transporting ATPase subunit alpha-1 [K01539; EC 7.2.2.13]
ATP1A3 (129019859): (RefSeq) sodium/potassium-transporting ATPase subunit alpha-3 isoform X1 [K01539; EC 7.2.2.13]
ATP1B2 (129017829): sodium/potassium-transporting ATPase subunit beta [K01540]
ATP1B4 (129025047): sodium/potassium-transporting ATPase subunit beta [K01540]
ATP1B3 (129032631): sodium/potassium-transporting ATPase subunit beta [K01540]
ATP1B1 (129040805): sodium/potassium-transporting ATPase subunit beta [K01540]
DIO1 (129015976): (RefSeq) type I iodothyronine deiodinase [K01562; EC 1.21.99.4]
CTNNB1 (129033619): catenin beta 1 [K02105]
BAD (129008804): Bcl-2-antagonist of cell death [K02158]
NOTCH1 (129044107): Notch 1 [K02599]
PIK3R2 (129020276): phosphoinositide-3-kinase regulatory subunit alpha/beta/delta [K02649]
PIK3R1 (129036613): phosphoinositide-3-kinase regulatory subunit alpha/beta/delta [K02649]
PIK3R3 (129037454): phosphoinositide-3-kinase regulatory subunit alpha/beta/delta [K02649]
PRKCA (129018207): (RefSeq) protein kinase C alpha type isoform X1 [K02677; EC 2.7.11.13]
HRAS (129007179): GTPase HRas [K02833]
GSK3B (129033779): (RefSeq) glycogen synthase kinase-3 beta isoform X1 [K03083; EC 2.7.11.26]
PRKACA (129019356): (RefSeq) cAMP-dependent protein kinase catalytic subunit alpha isoform X1 [K04345; EC 2.7.11.11]
PRKACB (129034992): (RefSeq) cAMP-dependent protein kinase catalytic subunit beta isoform X1 [K04345; EC 2.7.11.11]
PRKACG (129044040): (RefSeq) cAMP-dependent protein kinase catalytic subunit gamma [K04345; EC 2.7.11.11]
RAF1 (129032695): (RefSeq) RAF proto-oncogene serine/threonine-protein kinase isoform X1 [K04366; EC 2.7.11.1]
MAP2K1 (129014430): (RefSeq) dual specificity mitogen-activated protein kinase kinase 1 [K04368; EC 2.7.12.2]
MAP2K2 (129020439): (RefSeq) dual specificity mitogen-activated protein kinase kinase 2 [K04369; EC 2.7.12.2]
MAPK3 (129015849): (RefSeq) mitogen-activated protein kinase 3 [K04371; EC 2.7.11.24]
MAPK1 (129022833): (RefSeq) mitogen-activated protein kinase 1 [K04371; EC 2.7.11.24]
MYC (129042796): Myc proto-oncogene protein [K04377]
CASP9 (129007040): (RefSeq) caspase-9 isoform X1 [K04399; EC 3.4.22.62]
TP53 (129017148): (RefSeq) cellular tumor antigen P53 [K04451]
AKT1 (129012311): (RefSeq) RAC-alpha serine/threonine-protein kinase isoform X1 [K04456; EC 2.7.11.1]
AKT2 (129019700): (RefSeq) RAC-beta serine/threonine-protein kinase isoform X1 [K04456; EC 2.7.11.1]
AKT3 (129043915): (RefSeq) RAC-gamma serine/threonine-protein kinase isoform X1 [K04456; EC 2.7.11.1]
CREBBP (129016353): (RefSeq) CREB-binding protein isoform X3 [K04498; EC 2.3.1.48]
EP300 (129023295): (RefSeq) histone acetyltransferase p300 isoform X1 [K04498; EC 2.3.1.48]
CCND1 (129008462): G1/S-specific cyclin-D1 [K04503]
NCOR1 (129016876): (RefSeq) nuclear receptor corepressor 1 isoform X1 [K04650]
BMP4 (129012077): (RefSeq) bone morphogenetic protein 4 isoform X1 [K04662]
THRA (129018286): thyroid hormone receptor alpha [K05547]
129006835: actin beta/gamma 1 [K05692]
ACTG1 (129018371): actin beta/gamma 1 [K05692]
ACTB (129041019): actin beta/gamma 1 [K05692]
SRC (129021838): (RefSeq) proto-oncogene tyrosine-protein kinase Src isoform X1 [K05704; EC 2.7.10.2]
SLC9A1 (129026890): (RefSeq) sodium/hydrogen exchanger 1 isoform X1 [K05742]
PLN (129039369): (RefSeq) cardiac phospholamban [K05852]
ATP2A2 (129010099): (RefSeq) sarcoplasmic/endoplasmic reticulum calcium ATPase 2 isoform X1 [K05853; EC 7.2.2.10]
ATP2A1 (129015819): (RefSeq) sarcoplasmic/endoplasmic reticulum calcium ATPase 1 isoform X1 [K05853; EC 7.2.2.10]
ATP2A3 (129018097): (RefSeq) sarcoplasmic/endoplasmic reticulum calcium ATPase 3 isoform X1 [K05853; EC 7.2.2.10]
PLCD3 (129018005): (RefSeq) 1-phosphatidylinositol 4,5-bisphosphate phosphodiesterase delta-3 isoform X1 [K05857; EC 3.1.4.11]
PLCD4 (129031810): (RefSeq) 1-phosphatidylinositol 4,5-bisphosphate phosphodiesterase delta-4 isoform X1 [K05857; EC 3.1.4.11]
PLCD1 (129033175): (RefSeq) 1-phosphatidylinositol 4,5-bisphosphate phosphodiesterase delta-1 isoform X1 [K05857; EC 3.1.4.11]
PLCB3 (129008805): (RefSeq) 1-phosphatidylinositol 4,5-bisphosphate phosphodiesterase beta-3 [K05858; EC 3.1.4.11]
PLCB2 (129014406): (RefSeq) 1-phosphatidylinositol 4,5-bisphosphate phosphodiesterase beta-2 isoform X1 [K05858; EC 3.1.4.11]
PLCB4 (129021599): (RefSeq) 1-phosphatidylinositol 4,5-bisphosphate phosphodiesterase beta-4 isoform X5 [K05858; EC 3.1.4.11]
PLCB1 (129022097): (RefSeq) 1-phosphatidylinositol 4,5-bisphosphate phosphodiesterase beta-1 isoform X2 [K05858; EC 3.1.4.11]
PLCG2 (129015232): (RefSeq) 1-phosphatidylinositol 4,5-bisphosphate phosphodiesterase gamma-2 isoform X1 [K05859; EC 3.1.4.11]
PLCE1 (129044931): (RefSeq) 1-phosphatidylinositol 4,5-bisphosphate phosphodiesterase epsilon-1 isoform X4 [K05860; EC 3.1.4.11]
PLCZ1 (129009754): (RefSeq) 1-phosphatidylinositol 4,5-bisphosphate phosphodiesterase zeta-1 isoform X1 [K05861; EC 3.1.4.11]
KAT2A (129017264): (RefSeq) histone acetyltransferase KAT2A isoform X1 [K06062; EC 2.3.1.48]
KAT2B (129032542): (RefSeq) histone acetyltransferase KAT2B [K06062; EC 2.3.1.48]
HDAC1 (129020387): (RefSeq) histone deacetylase 1 isoform X1 [K06067; EC 3.5.1.98]
HDAC2 (129038338): (RefSeq) histone deacetylase 2 [K06067; EC 3.5.1.98]
PDPK1 (129015996): (RefSeq) 3-phosphoinositide-dependent protein kinase 1 isoform X1 [K06276; EC 2.7.11.1]
129015998: LOW QUALITY PROTEIN: putative 3-phosphoinositide-dependent protein kinase 2 [K06276; EC 2.7.11.1]
ITGAV (129031423): integrin alpha V [K06487]
ITGB3 (129017920): integrin beta 3 [K06493]
MDM2 (129009950): (RefSeq) E3 ubiquitin-protein ligase Mdm2 isoform X1 [K06643; EC 2.3.2.27]
FOXO1 (129011247): forkhead box protein O1 [K07201]
129036284: forkhead box protein O1 [K07201]
MTOR (129008000): (RefSeq) serine/threonine-protein kinase mTOR [K07203; EC 2.7.11.1]
TSC2 (129015967): (RefSeq) tuberin isoform X1 [K07207]
RHEB (129039990): Ras homolog enriched in brain [K07208]
SLC2A1 (129040519): (RefSeq) solute carrier family 2, facilitated glucose transporter member 1 [K07299]
DIO3 (129013086): (RefSeq) thyroxine 5-deiodinase [K07754; EC 1.21.99.3]
KRAS (129009714): GTPase KRas [K07827]
NRAS (129019833): GTPase NRas [K07828]
SLC16A10 (129038808): (RefSeq) monocarboxylate transporter 10 [K08187]
SLC16A2 (129025091): (RefSeq) monocarboxylate transporter 8 [K08231]
HIF1A (129013336): hypoxia-inducible factor 1 alpha [K08268]
THRB (129034112): thyroid hormone receptor beta [K08362]
RXRA (129043751): retinoid X receptor alpha [K08524]
RXRB (129038161): retinoid X receptor beta [K08525]
RXRG (129038924): retinoid X receptor gamma [K08526]
ESR1 (129038137): estrogen receptor alpha [K08550]
SLCO1C1 (129009831): (RefSeq) solute carrier organic anion transporter family member 1C1 [K08747]
NCOA1 (129025443): (RefSeq) nuclear receptor coactivator 1 isoform X1 [K09101; EC 2.3.1.48]
GATA4 (129042628): GATA-binding protein 4 [K09183]
STAT1 (129031864): signal transducer and activator of transcription 1 [K11220]
NCOA2 (129043177): nuclear receptor coactivator 2 [K11255]
NCOA3 (129021337): (RefSeq) nuclear receptor coactivator 3 isoform X1 [K11256; EC 2.3.1.48]
HDAC3 (129037343): (RefSeq) histone deacetylase 3 isoform X1 [K11404; EC 3.5.1.98]
SIN3A (129013608): paired amphipathic helix protein Sin3a [K11644]
MED17 (129007923): mediator of RNA polymerase II transcription subunit 17 [K15133]
MED30 (129042930): mediator of RNA polymerase II transcription subunit 30 [K15143]
MED1 (129017112): mediator of RNA polymerase II transcription subunit 1 [K15144]
MED14 (129024442): mediator of RNA polymerase II transcription subunit 14 [K15156]
MED16 (129026069): mediator of RNA polymerase II transcription subunit 16 [K15159]
MED12 (129023895): mediator of RNA polymerase II transcription subunit 12 [K15162]
MED12L (129032669): mediator of RNA polymerase II transcription subunit 12 [K15162]
MED13L (129010814): mediator of RNA polymerase II transcription subunit 13 [K15164]
MED13 (129017075): mediator of RNA polymerase II transcription subunit 13 [K15164]
MED24 (129018284): mediator of RNA polymerase II transcription subunit 24 [K15167]
129036348: mediator of RNA polymerase II transcription subunit 27 [K15170]
MED27 (129043997): mediator of RNA polymerase II transcription subunit 27 [K15170]
MYH6 (129012824): myosin heavy chain 6/7 [K17751]
129012826: myosin heavy chain 6/7 [K17751]
RCAN1 (129022576): calcipressin-1 [K17901]
TBC1D4 (129011769): TBC1 domain family member 4 [K17902]
RCAN2 (129039616): calcipressin-2 [K17903]
DIO2 (129012502): (RefSeq) type II iodothyronine deiodinase isoform X1 [K17904; EC 1.21.99.4]
PFKFB2 (129030562): (RefSeq) 6-phosphofructo-2-kinase/fructose-2,6-bisphosphatase 2 isoform X1 [K19029; EC 2.7.1.105, 3.1.3.46]
PRKCB (129015694): (RefSeq) protein kinase C beta type isoform X1 [K19662; EC 2.7.11.13]
PRKCG (129019849): (RefSeq) protein kinase C gamma type [K19663; EC 2.7.11.13]
NOTCH2 (129015823): Notch 2 [K20994]
NOTCH3 (129020654): Notch 3 [K20995]
NOTCH4 (129039446): Notch 4 [K20996]
